# Homologous recombination - Corynebacterium provencense
KEGG pathway cpre03440
Organism: Corynebacterium provencense (Prokaryotes > Bacteria > Actinomycetota > Corynebacterium)
Derived from the reference map by orthology, which does not show that the pathway is active here.
Class: Genetic Information Processing > Replication and repair

Homologous recombination (HR) is essential for the accurate repair of DNA double-strand breaks (DSBs), potentially lethal lesions. HR takes place in the late S-G2 phase of the cell cycle and involves the generation of a single-stranded region of DNA, followed by strand invasion, formation of a Holliday junction, DNA synthesis using the intact strand as a template, branch migration and resolution. It is investigated that RecA/Rad51 family proteins play a central role. The breast cancer susceptibility protein Brca2 and the RecQ helicase BLM (Bloom syndrome mutated) are tumor suppressors that maintain genome integrity, at least in part, through HR.

Genes:
* ssb2 (Csp1_19360): Single-stranded DNA-binding protein 2 [K03111]
* ssb (Csp1_27120): Single-stranded DNA-binding protein [K03111]
* recF (Csp1_00030): DNA replication and repair protein RecF [K03629]
* recO (Csp1_17530): DNA repair protein RecO [K03584]
* recR (Csp1_04180): Recombination protein RecR [K06187]
* recA (Csp1_12320): Protein RecA [K03553]
* polA (Csp1_15810): DNA polymerase I [K02335; EC 2.7.7.7]
* ruvA (Csp1_13090): Holliday junction ATP-dependent DNA helicase RuvA [K03550]
* ruvB (Csp1_13100): Holliday junction ATP-dependent DNA helicase RuvB [K03551; EC 5.6.2.4]
* ruvC (Csp1_13080): Crossover junction endodeoxyribonuclease RuvC [K01159; EC 3.1.21.10]
* Csp1_02060: hypothetical protein [K03655; EC 5.6.2.4]
* recG (Csp1_11230): ATP-dependent DNA helicase RecG [K03655; EC 5.6.2.4]
* Csp1_27390: hypothetical protein [K03655; EC 5.6.2.4]
* dnaE1 (Csp1_16220): DNA polymerase III subunit alpha [K02337; EC 2.7.7.7]
* dnaN (Csp1_00020): DNA polymerase III subunit beta [K02338; EC 2.7.7.7]
* dnaX_1 (Csp1_04160): DNA polymerase III subunit gamma/tau [K02343; EC 2.7.7.7]
* Csp1_18740: hypothetical protein [K02340; EC 2.7.7.7]
* dnaX_2 (Csp1_04850): DNA polymerase III subunit gamma/tau [K02341; EC 2.7.7.7]
* Csp1_04280: hypothetical protein [K02342; EC 2.7.7.7]
* polC_1 (Csp1_10560): DNA polymerase III PolC-type [K02342; EC 2.7.7.7]
* polC_2 (Csp1_10960): DNA polymerase III PolC-type [K02342; EC 2.7.7.7]
* polC_4 (Csp1_16760): DNA polymerase III PolC-type [K02342; EC 2.7.7.7]
* priA_1 (Csp1_13580): putative primosomal protein N' [K04066; EC 5.6.2.4]
